# Phytohormone action > strigolactone > perception and signal transduction > signal transducer (DLK2)

Organism: Trochodendron aralioides
Source: MapMan bin assignment (PLAZA 5.0)

Genes assigned to this bin (2):
- TAR626G1167
- TAR383G0865

Identifier: 11.9.2.5
Parent bin: Phytohormone action > strigolactone > perception and signal transduction
